2608999.3 (emmamglass/ProbioticsAndWomensHealth): Retinol metabolism
Organism: Cupriavidus cauae
3 reactions and 12 genes.
The model file names no subsystems; reactions are grouped by the subsystem or pathway that their identifiers have in BiGG, VMH, KEGG or MetaCyc, so a group may be only a fragment of its pathway.
Identifiers like mick:B1A86_00004865 are KEGG genes, often of other species, which seem to stand in for this genome's matching genes.

- Retinol + NAD ⇌ Retinal + NADH + H+ in the cytosol. Retinol Dehydrogenase (EC 1.1.1.1, 1.1.1.105), encoded by mick:B1A86_00004865 or cgd:CR3_3508 or cgd:CR3_4536 or rle:pRL120602 or reh:H16_B1699 or mes:Meso_1317 or reu:Reut_C6089 or sli:Slin_4200 or pshi:SAMEA2665130_1592 or dsy:DSY3044 or rpe:RPE_2019.
- NADP + Retinol ⇌ NADPH + H+ + Retinal in the cytosol. Retinol: Nadp+ Oxidoreductase (EC 1.1.1.-, 1.1.1.300), encoded by mad:HP15_3924.
- 9-cis-Retinol + NADP ⇌ 9-cis-Retinal + NADPH + H+ in the cytosol. rxn11894 (EC 1.1.1.-), encoded by mad:HP15_3924.